Organism: Homo sapiens
Category: Metabolic

## Description
Deca-3,5,7-trienedioylcarnitine is an acylcarnitine. The general role of acylcarnitines is to transport acyl-groups, organic acids and fatty acids, from the cytoplasm into the mitochondria so that they can be broken down to produce energy. As part of this process, deca-3,5,7-trienedioic acid is first transported into the cell via the long-chain fatty acid transport protein 1 (FATP1). Once inside the cell it undergoes a reaction to form an acyl-CoA derivative called deca-3,5,7-trienedioyl-CoA. This reaction is facilitated by the long-chain fatty-acid CoA ligase 1 protein, which adds a CoA moiety to appropriate acyl groups. Many acyl-CoA groups will then further react with other zwitterionic compounds such as carnitine (to form acylcarnitines) and amino acids (to form acyl amides). The carnitine needed to form acylcarnitines inside the cell is transported into the cell by the organic cation/carnitine transporter 2. In forming an acylcarnitine derivative, deca-3,5,7-trienedioyl-CoA reacts with L-carnitine to form deca-3,5,7-trienedioylcarnitine. This reaction is catalyzed by carnitine O-palmitoyltransferase. This enzyme resides in the mitochondrial outer membrane. While this reaction takes place, the deca-3,5,7-trienedioylcarnitine is moved into the mitochondrial intermembrane space. Following the reaction, the newly synthesized acylcarnitine is transported into the mitochondrial matrix by a mitochondrial carnitine/acylcarnitine carrier protein found in the mitochondrial inner membrane. Once in the matrix, deca-3,5,7-trienedioylcarnitine can react with the carnitine O-palmitoyltransferase 2 enzyme found in the mitochondrial inner membrane to once again form deca-3,5,7-trienedioyl-CoA and L-carnitine. Deca-3,5,7-trienedioyl-CoA then enters into the mitochondrial beta-oxidation pathway to form aceytl-CoA. Acetyl-CoA can go on to enter the TCA cycle, or it can react with L-carnitine to form L-acetylcarnitine in a reaction catalyzed by Carnitine O-acetyltransferase. This reaction can occur in both directions, and L-acetylcarnitine and CoA can react to form acetyl-CoA and L-carnitine in certain circumstances. Finally, acetyl-CoA in the cytosol can be catalyzed by acetyl-CoA carboxylase 1 to form malonyl-CoA, which inhibits the action of carnitine O-palmitoyltransferase 1, thereby preventing deca-3,5,7-trienedioylcarnitine from forming and thereby preventing it from being transported into the mitochondria.

## Reactions among these elements
1. Malonyl-CoA => Acetyl-CoA + Carbon dioxide; enzyme: Malonyl-CoA decarboxylase, mitochondrial (MLYCD)
2. Acetyl-CoA + L-Carnitine <=> L-Acetylcarnitine + Coenzyme A; enzyme: Carnitine O-acetyltransferase (CRAT)
3. L-Acetylcarnitine + L-Carnitine => Acetyl-CoA + Coenzyme A; enzyme: Carnitine O-acetyltransferase (CRAT)
4. Acetyl-CoA => Malonyl-CoA; enzyme: Acetyl-CoA carboxylase 1 (ACACA)

## Proteins
Carnitine O-palmitoyltransferase 1, liver isoform (CPT1A, P50416); Long-chain fatty acid transport protein 1 (SLC27A1, Q6PCB7); Mitochondrial carnitine/acylcarnitine carrier protein (SLC25A20, O43772); Long-chain-fatty-acid--CoA ligase 1 (ACSL1, P33121); Acetyl-CoA carboxylase 1 (ACACA, Q13085); Malonyl-CoA decarboxylase, mitochondrial (MLYCD, O95822); Carnitine O-palmitoyltransferase 2, mitochondrial (CPT2, P23786); Carnitine O-acetyltransferase (CRAT, P43155); Transporter

## Genes in the diagram
SLC22A5

## Compounds and other labels in the diagram
Acetyl-CoA; Adenosine monophosphate; Adenosine triphosphate; Biotin; Carbon dioxide; Coenzyme A; Fatty Acids; L-Acetylcarnitine; L-Carnitine; Magnesium; Malonyl-CoA; Manganese; Pyrophosphate

## References
PMID 1607358, PMID 8584017, PMID 14702039, PMID 12189492, PMID 7892212

Pathway: Acylcarnitine Deca-3,5,7-trienedioylcarnitine (SMP0123921, PW125377)